# Phytohormone action > abscisic acid > perception and signalling > receptor activities > plasma membrane-localized receptor (GTG)

Organism: Magnolia biondii
Source: MapMan bin assignment (PLAZA 5.0)

Genes assigned to this bin (1):
- MBI04_g12218_MAGBIO

Identifier: 11.1.2.1.4
Parent bin: Phytohormone action > abscisic acid > perception and signalling > receptor activities
